Riboflavin biosynthesis in Serinicoccus chungangensis

Class: Cofactor biosynthesis. Proteins placed by automatic annotation (unreviewed entries).

Sub-pathway: 2-hydroxy-3-oxobutyl phosphate from D-ribulose 5-phosphate
Step 1 of 1: 3,4-dihydroxy-2-butanone-4-phosphate synthase (EC 4.1.99.12); GTP cyclohydrolase II (EC 3.5.4.25). Genes: ribB (AVL62_11620, A0A0W8IA51)
  D-ribulose 5-phosphate = (2S)-2-hydroxy-3-oxobutyl phosphate + formate + H(+) [RHEA:18457]
  GTP + 4 H2O = 2,5-diamino-6-hydroxy-4-(5-phosphoribosylamino)-pyrimidine + formate + 2 phosphate + 3 H(+) [RHEA:23704]

Sub-pathway: 5-amino-6-(D-ribitylamino)uracil from GTP
Step 1 of 4: GTP cyclohydrolase II (EC 3.5.4.25). Genes: ribA (AVL62_15525, A0A0W8IBB2)
  GTP + 4 H2O = 2,5-diamino-6-hydroxy-4-(5-phosphoribosylamino)-pyrimidine + formate + 2 phosphate + 3 H(+) [RHEA:23704]
Step 2 of 4: diaminohydroxyphosphoribosylaminopyrimidine deaminase (EC 3.5.4.26); 5-amino-6-(5-phosphoribosylamino)uracil reductase (EC 1.1.1.193). Genes: AVL62_11610 (A0A0W8IAK6)
  2,5-diamino-6-hydroxy-4-(5-phosphoribosylamino)-pyrimidine + H2O + H(+) = 5-amino-6-(5-phospho-D-ribosylamino)uracil + NH4(+) [RHEA:21868]
  5-amino-6-(5-phospho-D-ribitylamino)uracil + NADP(+) = 5-amino-6-(5-phospho-D-ribosylamino)uracil + NADPH + H(+) [RHEA:17845]

Sub-pathway: riboflavin from 2-hydroxy-3-oxobutyl phosphate and 5-amino-6-(D-ribitylamino)uracil
Step 1 of 2: 6,7-dimethyl-8-ribityllumazine synthase (EC 2.5.1.78). Genes: ribH (AVL62_11625, A0A0W8IA45)
  (2S)-2-hydroxy-3-oxobutyl phosphate + 5-amino-6-(D-ribitylamino)uracil = 6,7-dimethyl-8-(1-D-ribityl)lumazine + phosphate + 2 H2O + H(+) [RHEA:26152]
